Glycolysis in Desulfobaculum bizertense DSM 18034

Class: Carbohydrate degradation. Proteins placed by automatic annotation (unreviewed entries).

Sub-pathway: D-glyceraldehyde 3-phosphate and glycerone phosphate from D-glucose
Step 2 of 4: glucose-6-phosphate isomerase (EC 5.3.1.9). Genes: pgi (SAMN02745702_00395, A0A1T4VIH1)
  alpha-D-glucose 6-phosphate = beta-D-fructose 6-phosphate [RHEA:11816]
Step 3 of 4: 6-phosphofructokinase (EC 2.7.1.11); diphosphate--fructose-6-phosphate 1-phosphotransferase (EC 2.7.1.90). Genes: SAMN02745702_02250 (A0A1T4WH32)
  beta-D-fructose 6-phosphate + ATP = beta-D-fructose 1,6-bisphosphate + ADP + H(+) [RHEA:16109]
  beta-D-fructose 6-phosphate + diphosphate = beta-D-fructose 1,6-bisphosphate + phosphate + H(+) [RHEA:13613]

Sub-pathway: D-glyceraldehyde 3-phosphate from glycerone phosphate
Step 1 of 1: triose-phosphate isomerase (EC 5.3.1.1). Genes: tpiA (SAMN02745702_01496, A0A1T4W440)
  D-glyceraldehyde 3-phosphate = dihydroxyacetone phosphate [RHEA:18585]

Sub-pathway: pyruvate from D-glyceraldehyde 3-phosphate
Step 2 of 5: phosphoglycerate kinase (EC 2.7.2.3). Genes: pgk (SAMN02745702_00752, A0A1T4VQB6), pgk (SAMN02745702_01497, A0A1T4W348)
  (2R)-3-phosphoglycerate + ATP = (2R)-3-phospho-glyceroyl phosphate + ADP [RHEA:14801]
Step 3 of 5: phosphoglycerate mutase (2,3-diphosphoglycerate-dependent) (EC 5.4.2.11); phosphoglycerate mutase (2,3-diphosphoglycerate-independent) (EC 5.4.2.12). Genes: gpmI (SAMN02745702_02710, A0A1T4WW03)
  (2R)-2-phosphoglycerate = (2R)-3-phosphoglycerate [RHEA:15901]
Step 4 of 5: phosphopyruvate hydratase (EC 4.2.1.11). Genes: eno (SAMN02745702_00343, A0A1T4VHX7)
  (2R)-2-phosphoglycerate = phosphoenolpyruvate + H2O [RHEA:10164]
Step 5 of 5: pyruvate kinase (EC 2.7.1.40). Genes: SAMN02745702_00397 (A0A1T4VIF9)
  pyruvate + ATP = phosphoenolpyruvate + ADP + H(+) [RHEA:18157]
